Glutathione biosynthesis in Loxia curvirostra

Class: Sulfur metabolism. Proteins placed by automatic annotation (unreviewed entries).

Sub-pathway: glutathione from L-cysteine and L-glutamate
Step 1 of 2: glutamate--cysteine ligase (EC 6.3.2.2). Genes: Gclc (LOXCUR_R04319, A0A7K7II80)
  L-cysteine + L-glutamate + ATP = gamma-L-glutamyl-L-cysteine + ADP + phosphate + H(+) [RHEA:13285]
Step 2 of 2: glutathione synthase (EC 6.3.2.3). Genes: Gss (LOXCUR_R13990, A0A7K7J1G2)
  gamma-L-glutamyl-L-cysteine + glycine + ATP = glutathione + ADP + phosphate + H(+) [RHEA:13557]
  gamma-L-glutamyl-(2S)-2-aminobutanoate + glycine + ATP = ophthalmate + ADP + phosphate + H(+) [RHEA:72075]

Not placed at a step:
Other members. Genes: Gclm (LOXCUR_R03587, A0A7K7IQ23)
